EMBL GEMs Cecembia lonarensis LW9: Lysine metabolism
Organism: Cecembia lonarensis LW9
16 reactions and 9 genes.
The model file names no subsystems; reactions are grouped by the subsystem or pathway that their identifiers have in BiGG, VMH, KEGG or MetaCyc, so a group may be only a fragment of its pathway.

1. Lysine oxygenase (LYSMO), EC 1.13.12.2
   L-Lysine + O2 → CO2 + H+ + H2O + 5-Aminopentanamide  (cytosol)
   Genes: WP_009183506.1

2. APENTAMAH, EC 3.5.1.30
   H2O + 5-Aminopentanamide → 5-Aminopentanoate + Ammonia  (cytosol)
   Genes: WP_009186919.1

3. 5-aminopentanoate:2-oxoglutarate aminotransferase (APTNAT), EC 2.6.1.48
   2-Oxoglutarate + 5-Aminopentanoate ⇌ L-Glutamate + 5-Oxopentanoate  (cytosol)

4. 2 aminoadipate transaminase (AATA), EC 2.6.1.39
   L-Glutamate + 2 Oxoadipate ⇌ 2-Oxoglutarate + L 2 Aminoadipate  (cytosol)

5. Glutarate-semialdehyde:NAD+ oxidoreductase (OXPTNDH), EC 1.2.1.20
   H2O + NAD+ + 5-Oxopentanoate → 2 H+ + NADH + Glutarate  (cytosol)
   Genes: WP_009184783.1 or WP_009185343.1

6. Glutaryl-CoA synthetase (GLCOAS), EC 6.2.1.6
   ATP + CoA + Glutarate → ADP + Phosphate + Glutaryl-CoA  (cytosol)
   Genes: WP_009184223.1

7. Glutaryl-CoA dehydrogenase (citosol) (GLUTCOADHc), EC 1.3.99.7
   FAD + H+ + Glutaryl-CoA → Crotonoyl-CoA + CO2 + FADH2  (cytosol)
   Genes: WP_009186821.1

8. Lysine racemase (LYSRC), EC 5.1.1.9
   L-Lysine ⇌ D-Lysine  (cytosol)

9. D Lysinepyruvate aminotransferase (DLYSPYRAT)
   Pyruvate + D-Lysine ⇌ D-Alanine + 6-Amino-2-oxohexanoate  (cytosol)

10. PPD2CSPp spontaneous cyclization reaction (AOXHEXCYCL)
   6-Amino-2-oxohexanoate ⇌ H2O + Delta1-Piperideine-2-carboxylate  (cytosol)

11. L PipecolateNADP 2 oxidoreductase (1PPDCRc), EC 1.5.1.21
   H+ + NADPH + Delta1-Piperideine-2-carboxylate → NADP+ + L-Pipecolate  (cytosol)

12. L Pipecolateoxygen 1 6 oxidoreductase (LPCOXc), EC 1.5.3.7
   O2 + L-Pipecolate → H+ + Hydrogen peroxide + 2,3,4,5-Tetrahydropyridine-2-carboxylate  (cytosol)

13. AAPSAS (AADSACYCL), EC 1.2.1.31, 1.4.1.18
   H+ + H2O + 2,3,4,5-Tetrahydropyridine-2-carboxylate ⇌ L 2 Aminoadipate 6 semialdehyde  (cytosol)

14. L-aminoadipate-semialdehyde dehydrogenase (NADH) (AASAD3), EC 1.2.1.31
   H2O + NAD+ + L 2 Aminoadipate 6 semialdehyde → 2 H+ + NADH + L 2 Aminoadipate  (cytosol)
   Genes: WP_009184197.1

15. 2 Oxoadipatelipoamde 2 oxidoreductase decarboxylating and acceptor succinylating (OXOADLR), EC 1.2.4.2
   H+ + 2 Oxoadipate + Lipoamide → CO2 + S-Glutaryldihydrolipoamide  (cytosol)
   Genes: WP_009186838.1

16. Glutaryl CoAdihydrolipoamide S succinyltransferase (GLCOASYNT), EC 2.3.1.61
   CoA + S-Glutaryldihydrolipoamide → Dihydrolipoamide + Glutaryl-CoA  (cytosol)
   Genes: WP_009186839.1

Genes: WP_009184197.1, WP_009186919.1, WP_009184223.1, WP_009186839.1, WP_009186821.1, WP_009183506.1, WP_009186838.1, WP_009184783.1, WP_009185343.1